UTP and CTP dephosphorylation I

Organism: Amaranthus hypochondriacus
Source: AhypochondriacusCyc enzyme list, placed on PMN pathways by enzyme name (computationally predicted pathway/genome database)

Identifier: PWY-7185
Synonyms: pyrimidine nucleotides dephosphorylation
Pathway class: UTP and CTP Dephosphorylation
Linked pathways: UTP -> superpathway of pyrimidine ribonucleotides de novo biosynthesis
Evidence in the reference record: computational

Summary (from the reference record of this pathway):
General Background The de novo pathway of pyrimidine nucleotide synthesis produces only the uridine ribonucleotide UMP. All other ribo- and deoxyribonucleotides have to be derived from that nucleotide. Neither UMP nor UDP can be directly converted to CMP or CDP, respectively. The only uridine-based nucleotide that can be converted to a cytidine-based nucleotide is the triphosphate form UTP. Thus the conversion of uridine-based nucleotides to cytidine-based nucleotides involves the phosphorylation of the de novo-synthesized UMP to UTP and its conversion to CTP (see UTP and CTP de novo biosynthesis). Since the mono- and diphosphate forms are essential for protein and lipid glycosylation reactions (for example, in compounds such as CDP-glycerol and CMP-3-deoxy-β-D-manno-octulosonate), nucleotide triphosphates need to be dephosphorylated to the mono- and diphosphate forms. There are many enzymes that catalyze phosphorylation, dephosphorylation, and amination of pyrimidine nucleotides, and these enzymes are often restricted to specific taxonomic groups. Thus, several pathway variants exist in MetaCyc to describe these transformations. About This Pathway This pathway is predicted to occur only in eukaryotes and thermophilic bacteria and archaea, since one of its key enzymes, EC 3.6.1.15, nucleoside-triphosphatase, is not present in mesophilic bacteria (note that in this pathway display, the reactions of this enzyme are actually labeled as [EC 3.6.1.5]). This enzyme removes the terminal phosphate group from nucleoside triphosphates, generating the corresponding diphophates. Even though the enzymes EC 6.3.4.2, CTP synthase (glutamine hydrolysing), CTP synthase, and EC 3.1.3.5, 5′-nucleotidase, 5′-nucleotidase, have not been studied in plants at this time, they are predicted to function in them [PMID 16669783].

Steps:
1. 2 H2O + UTP => 2 H+ + 2 phosphate + UMP (EC 3.6.1.5; RXN-12199)
   no enzyme is linked to this step in the database
2. UMP + H2O => uridine + phosphate (EC 3.1.3.5; RXN-14025)
   no enzyme is linked to this step in the database
3. 2 H2O + CTP => 2 H+ + 2 phosphate + CMP (EC 3.6.1.5; RXN-12200)
   no enzyme is linked to this step in the database
4. CMP + H2O => cytidine + phosphate (EC 3.1.3.91, 3.1.3.5; RXN-14026)
   enzyme: CMP phosphatase, encoded by AH010667
5. ATP + UTP + L-glutamine + H2O => 2 H+ + ADP + phosphate + CTP + L-glutamate (EC 6.3.4.2; CTPSYN-RXN)
   enzyme: CTP synthetase, encoded by AH017859, AH017711, AH002549

Genes (4): AH010667, AH017859, AH017711, AH002549
